# Sesquiterpenoid and triterpenoid biosynthesis - Ricinus communis (castor bean)
KEGG pathway rcu00909
Organism: Ricinus communis (castor bean) (Eukaryotes > Plants > Eudicots > Spurge family)
Derived from the reference map by orthology, which does not show that the pathway is active here.
Class: Metabolism > Metabolism of terpenoids and polyketides

Reactions:
trans,trans-Farnesyl diphosphate => Presqualene diphosphate. 2 trans,trans-Farnesyl diphosphate <=> Diphosphate + Presqualene diphosphate (R00702, EC 2.5.1.21). Catalysed by farnesyl-diphosphate farnesyltransferase: 8284359.
Presqualene diphosphate => Squalene. Presqualene diphosphate + NADPH + H+ <=> Diphosphate + Squalene + NADP+ (R02872, EC 2.5.1.21). Catalysed by farnesyl-diphosphate farnesyltransferase: 8284359.
Squalene => (S)-2,3-Epoxysqualene. Squalene + Oxygen + [Reduced NADPH---hemoprotein reductase] <=> (S)-2,3-Epoxysqualene + [Oxidized NADPH---hemoprotein reductase] + H2O (R02874, EC 1.14.14.17). Catalysed by squalene monooxygenase: 8272164, 8265245, 8267674, 8281344, 8268892.
(S)-2,3-Epoxysqualene <=> Lupeol (R06466, EC 5.4.99.41). Catalysed by lupeol synthase: 8280320.
(S)-2,3-Epoxysqualene <=> beta-Amyrin (R06469, EC 5.4.99.39). Catalysed by beta-amyrin synthase: 8259940, 8259939.
trans,trans-Farnesyl diphosphate => delta-Cadinene. trans,trans-Farnesyl diphosphate <=> delta-Cadinene + Diphosphate (R02311, EC 4.2.3.13). Catalysed by alpha-copaene/(+)-delta-cadinene synthase: 8280754.
trans,trans-Farnesyl diphosphate => (-)-Germacrene D. trans,trans-Farnesyl diphosphate <=> (-)-Germacrene D + Diphosphate (R07648, EC 4.2.3.75). Catalysed by (-)-germacrene D synthase: 8282483.
trans,trans-Farnesyl diphosphate => Nerolidol. trans,trans-Farnesyl diphosphate + H2O <=> Nerolidol + Diphosphate (R08374, EC 4.2.3.48). Catalysed by (3S,6E)-nerolidol synthase: 8259987.
trans,trans-Farnesyl diphosphate => alpha-Farnesene. trans,trans-Farnesyl diphosphate <=> alpha-Farnesene + Diphosphate (R08696, EC 4.2.3.46). Catalysed by alpha-farnesene synthase: 8267421.
(2E,6E)-Farnesol => 2-trans,6-trans-Farnesal. (2E,6E)-Farnesol + NAD+ <=> 2-trans,6-trans-Farnesal + NADH + H+ (R10412, EC 1.1.1.354). Catalysed by NAD+-dependent farnesol dehydrogenase: 8278896.
